5-phospho-alpha-D-ribose 1-diphosphate biosynthesis in Staphylococcus lloydii

Class: Metabolic intermediate biosynthesis. Proteins placed by automatic annotation (unreviewed entries).

Sub-pathway: 5-phospho-alpha-D-ribose 1-diphosphate from D-ribose 5-phosphate (route I)
Step 1 of 1: ribose-phosphate diphosphokinase (EC 2.7.6.1). Genes: prs (ISP08_11435, A0A7T1F959)
  D-ribose 5-phosphate + ATP = 5-phospho-alpha-D-ribose 1-diphosphate + AMP + H(+) [RHEA:15609]

Not placed at a step:
Member: phosphopentomutase (EC 5.4.2.7). Genes: deoB (ISP08_03950, A0A7T1B1A4)
  alpha-D-ribose 1-phosphate = D-ribose 5-phosphate [RHEA:18793]
  2-deoxy-alpha-D-ribose 1-phosphate = 2-deoxy-D-ribose 5-phosphate [RHEA:27658]
